Vitamin B6 metabolism - Candidatus Wolbachia massiliensis
KEGG pathway wms00750
Organism: Candidatus Wolbachia massiliensis (Prokaryotes > Bacteria > Alphaproteobacteria > Wolbachia)
Genes are placed on KEGG's reference pathway by orthology. The organism may not use every step.
Only part of this genome's gene assignments is listed here.
Class: Metabolism > Metabolism of cofactors and vitamins

[Reactions]
Pyridoxine phosphate => Pyridoxal phosphate. Pyridoxine phosphate + Oxygen <=> Hydrogen peroxide + Pyridoxal phosphate (R00278, EC 1.4.3.5). Catalysed by pyridoxamine 5'-phosphate oxidase: pdxH (ID128_02720).
Pyridoxine <=> Pyridoxal. Pyridoxine + Oxygen <=> Pyridoxal + Hydrogen peroxide (R01711, EC 1.4.3.5). Catalysed by pyridoxamine 5'-phosphate oxidase: pdxH.
Pyridoxamine phosphate => Pyridoxal phosphate. Pyridoxamine phosphate + H2O + Oxygen <=> Pyridoxal phosphate + Ammonia + Hydrogen peroxide (R00277, EC 1.4.3.5). Catalysed by pyridoxamine 5'-phosphate oxidase: pdxH.
Pyridoxamine <=> Pyridoxal. Pyridoxamine + H2O + Oxygen <=> Pyridoxal + Ammonia + Hydrogen peroxide (R01710, EC 1.4.3.5). Catalysed by pyridoxamine 5'-phosphate oxidase: pdxH.
